O-Antigen nucleotide sugar biosynthesis - Thalassolituus oleivorans MIL-1
KEGG pathway tol00541
Organism: Thalassolituus oleivorans MIL-1 (Prokaryotes > Bacteria > other Gammaproteobacteria > Thalassolituus)
Projected from a reference pathway through KEGG orthologs, so not all of it need apply to this organism.
Class: Metabolism > Glycan biosynthesis and metabolism

ADP-LDmanHep biosynthesis, sedoheptulose-7P => ADP-LDmanHep (module M00064, complete in this genome)
Step 1: Sedoheptulose 7-phosphate <=> D-glycero-beta-D-manno-Heptose 7-phosphate (R05645, EC 5.3.1.28). Catalysed by D-sedoheptulose 7-phosphate isomerase: TOL_0840, TOL_2193.
Step 2: D-glycero-beta-D-manno-Heptose 7-phosphate => D-glycero-beta-D-manno-Heptose 1,7-bisphosphate. ATP + D-glycero-beta-D-manno-Heptose 7-phosphate <=> ADP + D-glycero-beta-D-manno-Heptose 1,7-bisphosphate (R05646, EC 2.7.1.167). Catalysed by D-beta-D-heptose 7-phosphate kinase / D-beta-D-heptose 1-phosphate adenosyltransferase: TOL_0035.
Step 3: D-glycero-beta-D-manno-Heptose 1,7-bisphosphate => D-glycero-beta-D-manno-Heptose 1-phosphate. D-glycero-beta-D-manno-Heptose 1,7-bisphosphate + H2O <=> D-glycero-beta-D-manno-Heptose 1-phosphate + Orthophosphate (R05647, EC 3.1.3.82). Catalysed by D-glycero-D-manno-heptose 1,7-bisphosphate phosphatase: TOL_0018.
Step 4: D-glycero-beta-D-manno-Heptose 1-phosphate => ADP-D-glycero-beta-D-manno-heptose. ATP + D-glycero-beta-D-manno-Heptose 1-phosphate <=> Diphosphate + ADP-D-glycero-beta-D-manno-heptose (R05644, EC 2.7.7.70). Catalysed by D-beta-D-heptose 7-phosphate kinase / D-beta-D-heptose 1-phosphate adenosyltransferase: TOL_0035.
Step 5: ADP-D-glycero-beta-D-manno-heptose <=> ADP-L-glycero-beta-D-manno-heptose (R05176, EC 5.1.3.20). Catalysed by ADP-L-glycero-D-manno-heptose 6-epimerase: TOL_0036.

CMP-KDO biosynthesis, ribulose-5P => CMP-KDO (module M00063, complete in this genome)
Step 1: D-Ribulose 5-phosphate <=> D-Arabinose 5-phosphate. D-Arabinose 5-phosphate <=> D-Ribulose 5-phosphate (R01530, EC 5.3.1.13). Catalysed by arabinose-5-phosphate isomerase: TOL_2563, TOL_3096.
Step 2: D-Arabinose 5-phosphate => 3-Deoxy-D-manno-octulosonate 8-phosphate. 3-Deoxy-D-manno-octulosonate 8-phosphate + Orthophosphate <=> Phosphoenolpyruvate + D-Arabinose 5-phosphate + H2O (R03254, EC 2.5.1.55). Catalysed by 2-dehydro-3-deoxyphosphooctonate aldolase (KDO 8-P synthase): TOL_2883.
Step 3: 3-Deoxy-D-manno-octulosonate 8-phosphate => 3-Deoxy-D-manno-octulosonate. 3-Deoxy-D-manno-octulosonate 8-phosphate + H2O <=> 3-Deoxy-D-manno-octulosonate + Orthophosphate (R03350, EC 3.1.3.45). Catalysed by 3-deoxy-D-manno-octulosonate 8-phosphate phosphatase (KDO 8-P phosphatase): TOL_1904.
Step 4: 3-Deoxy-D-manno-octulosonate => CMP-3-deoxy-D-manno-octulosonate. CTP + 3-Deoxy-D-manno-octulosonate <=> Diphosphate + CMP-3-deoxy-D-manno-octulosonate (R03351, EC 2.7.7.38). Catalysed by 3-deoxy-manno-octulosonate cytidylyltransferase (CMP-KDO synthetase): TOL_1902.

dTDP-L-Rha biosynthesis, Glc-1P => dTDP-L-Rha (module M00793, complete in this genome)
Step 1: D-Glucose 1-phosphate => dTDP-glucose. dTTP + D-Glucose 1-phosphate <=> Diphosphate + dTDP-glucose (R02328, EC 2.7.7.24). Catalysed by glucose-1-phosphate thymidylyltransferase: TOL_2541.
Step 2: dTDP-glucose => dTDP-4-oxo-6-deoxy-D-glucose. dTDP-glucose <=> dTDP-4-oxo-6-deoxy-D-glucose + H2O (R06513, EC 4.2.1.46). Catalysed by dTDP-glucose 4,6-dehydratase: TOL_2542.
Step 3: dTDP-4-oxo-6-deoxy-D-glucose <=> dTDP-4-dehydro-beta-L-rhamnose (R06514, EC 5.1.3.13). Catalysed by dTDP-4-dehydrorhamnose 3,5-epimerase: TOL_2540.
Step 4: dTDP-4-dehydro-beta-L-rhamnose => dTDP-L-rhamnose. dTDP-L-rhamnose + NADP+ <=> dTDP-4-dehydro-beta-L-rhamnose + NADPH + H+ (R02777, EC 1.1.1.133). Catalysed by dTDP-4-dehydrorhamnose reductase: TOL_0677, TOL_2539.

GDP-DDmanHep biosynthesis, sedoheptulose-7P => GDP-DDmanHep (module M01028, complete in this genome)
Step 1: Sedoheptulose 7-phosphate <=> D-glycero-alpha-D-manno-Heptose 7-phosphate (R09769, EC 5.3.1.28). Catalysed by D-sedoheptulose 7-phosphate isomerase: TOL_0840, TOL_2193.
Step 2: D-glycero-alpha-D-manno-Heptose 7-phosphate => D-glycero-alpha-D-manno-Heptose 1,7-bisphosphate. D-glycero-alpha-D-manno-Heptose 7-phosphate + ATP <=> D-glycero-alpha-D-manno-Heptose 1,7-bisphosphate + ADP (R09770, EC 2.7.1.168). Catalysed by D-glycero-alpha-D-manno-heptose-7-phosphate kinase: TOL_2206.
Step 3: D-glycero-alpha-D-manno-Heptose 1,7-bisphosphate => D-glycero-alpha-D-manno-Heptose 1-phosphate. D-glycero-alpha-D-manno-Heptose 1,7-bisphosphate + H2O <=> D-glycero-alpha-D-manno-Heptose 1-phosphate + Orthophosphate (R09771, EC 3.1.3.83). Catalysed by D-glycero-D-manno-heptose 1,7-bisphosphate phosphatase: TOL_0018.
Step 4: D-glycero-alpha-D-manno-Heptose 1-phosphate => GDP-D-glycero-alpha-D-manno-heptose. D-glycero-alpha-D-manno-Heptose 1-phosphate + GTP <=> GDP-D-glycero-alpha-D-manno-heptose + Diphosphate (R09772, EC 2.7.7.71). Catalysed by D-glycero-alpha-D-manno-heptose 1-phosphate guanylyltransferase: TOL_2195.

GDP-L-Fuc biosynthesis, GDP-Man => GDP-L-Fuc (module M01016, complete in this genome)
Step 1: GDP-mannose => GDP-4-dehydro-6-deoxy-D-mannose. GDP-mannose <=> GDP-4-dehydro-6-deoxy-D-mannose + H2O (R00888, EC 4.2.1.47). Catalysed by GDPmannose 4,6-dehydratase: TOL_2566.
Step 2: GDP-4-dehydro-6-deoxy-D-mannose => GDP-L-fucose. GDP-L-fucose + NADP+ <=> GDP-4-dehydro-6-deoxy-D-mannose + NADPH + H+ (R05692, EC 1.1.1.271). Catalysed by GDP-L-fucose synthase: TOL_2565.

Further reactions
UDP-N-acetyl-alpha-D-glucosamine => UDP-2-acetamido-4-dehydro-2,6-dideoxyglucose. UDP-N-acetyl-alpha-D-glucosamine <=> UDP-2-acetamido-4-dehydro-2,6-dideoxyglucose + H2O (R10266, EC 4.2.1.135). Catalysed by UDP-N-acetylglucosamine 4,6-dehydratase: TOL_2266.
UDP-glucose => UDP-glucuronate. UDP-glucose + H2O + 2 NAD+ <=> UDP-glucuronate + 2 NADH + 2 H+ (R00286, EC 1.1.1.22). Catalysed by UDPglucose 6-dehydrogenase: TOL_1764, TOL_2538.
CDP-4-dehydro-6-deoxy-D-glucose => CDP-4-dehydro-3,6-dideoxy-D-glucose. CDP-4-dehydro-3,6-dideoxy-D-glucose + NAD+ + H2O <=> CDP-4-dehydro-6-deoxy-D-glucose + NADH + H+ (R03391, EC 1.17.1.1). Catalysed by CDP-4-dehydro-6-deoxyglucose reductase, E3: TOL_3656.
CDP-4-dehydro-6-deoxy-D-glucose => CDP-4-dehydro-3,6-dideoxy-D-glucose. CDP-4-dehydro-3,6-dideoxy-D-glucose + NADP+ + H2O <=> CDP-4-dehydro-6-deoxy-D-glucose + NADPH + H+ (R03392, EC 1.17.1.1). Catalysed by CDP-4-dehydro-6-deoxyglucose reductase, E3: TOL_3656.
D-Mannose 1-phosphate <=> GDP-mannose. GTP + D-Mannose 1-phosphate <=> Diphosphate + GDP-mannose (R00885, EC 2.7.7.13). Catalysed by mannose-1-phosphate guanylyltransferase: TOL_2552.
D-Glucose 1-phosphate <=> UDP-glucose. UTP + D-Glucose 1-phosphate <=> Diphosphate + UDP-glucose (R00289, EC 2.7.7.9). Catalysed by UTP--glucose-1-phosphate uridylyltransferase: TOL_2117.
N-Acetyl-alpha-D-glucosamine 1-phosphate => UDP-N-acetyl-alpha-D-glucosamine. UTP + N-Acetyl-alpha-D-glucosamine 1-phosphate <=> Diphosphate + UDP-N-acetyl-alpha-D-glucosamine (R00416, EC 2.7.7.23). Catalysed by bifunctional UDP-N-acetylglucosamine pyrophosphorylase / glucosamine-1-phosphate N-acetyltransferase: TOL_3367.

Modules complete in this genome
CMP-KDO biosynthesis, ribulose-5P => CMP-KDO (M00063)
ADP-LDmanHep biosynthesis, sedoheptulose-7P => ADP-LDmanHep (M00064)
dTDP-L-Rha biosynthesis, Glc-1P => dTDP-L-Rha (M00793)
GDP-L-Fuc biosynthesis, GDP-Man => GDP-L-Fuc (M01016)
GDP-DDmanHep biosynthesis, sedoheptulose-7P => GDP-DDmanHep (M01028)
